Glycogen biosynthesis in Sphingomonas parva (ex Maeng et al. 2020)

Class: Glycan biosynthesis. Proteins placed by automatic annotation (unreviewed entries).

Member: glucose-1-phosphate adenylyltransferase (EC 2.7.7.27). Genes: glgC (E2493_07740, A0A4Y8ZVI4)
  alpha-D-glucose 1-phosphate + ATP + H(+) = ADP-alpha-D-glucose + diphosphate [RHEA:12120]
Member: starch synthase (EC 2.4.1.21). Genes: glgA (E2493_07745, A0A4Y8ZRU3)
  [(1->4)-alpha-D-glucosyl](n) + ADP-alpha-D-glucose = [(1->4)-alpha-D-glucosyl](n+1) + ADP + H(+) [RHEA:18189]
Other members. Genes: glgB (E2493_07735, A0A4Y8ZS56)
